Ubiquinone biosynthesis in Gimibacter soli 6D33

Genome GCF_028463845.1 (Alphaproteobacteria); 7 of 9 orthologous groups present.

- UbiA, 4-hydroxybenzoate polyprenyltransferase (COG0382; EC 2.5.1.39): PH603_RS14095 (WP_289503189.1, 305 aa)
- UbiD, 3-polyprenyl-4-hydroxybenzoate decarboxylase catalytic subunit (COG0043; EC 4.1.1.98): PH603_RS14855 (WP_289503443.1, 504 aa)
- UbiX, 3-polyprenyl-4-hydroxybenzoate decarboxylase partner subunit (COG0163; EC 2.5.1.129): PH603_RS15340 (WP_289503619.1, 197 aa)
- UbiH, 2-polyprenyl-6-methoxyphenol hydroxylase (COG0654; EC 1.14.13.240): PH603_RS02420 (WP_289504331.1, 405 aa), PH603_RS12850 (WP_289502940.1, 392 aa)
- AarF, Probable protein kinase of UbiI (COG0661): PH603_RS01175 (WP_289504087.1, 505 aa)
- UbiG, 2-polyprenyl-6-hydroxyphenol methylase (COG2227; EC 2.1.1.222): PH603_RS00085 (WP_289503873.1, 262 aa), PH603_RS10905 (WP_289502561.1, 257 aa), PH603_RS13045 (WP_289502979.1, 209 aa)
- COQ7, Demethoxyubiquinone hydroxylase (COG2941; EC 1.14.99.60): PH603_RS04280 (WP_289504718.1, 197 aa)
Not found in this genome: UbiC (COG3161), COQ4 (COG5031)
